Pathway: Mycolic acid biosynthesis - Crateriforma spongiae
KEGG pathway cspn00074
Organism: Crateriforma spongiae (Prokaryotes > Bacteria > Planctomycetota > Crateriforma)
The steps and any description are KEGG's general ones. This genome's genes are matched to them by orthology.
Only part of this genome's gene assignments is listed here.
Class: Metabolism > Lipid metabolism

Mycolic acids are alpha-alkyl, beta-hydroxy long-chain fatty acids, which are essential components of the cell walls of mycobacteria and related bacteria such as Nocardia and Rhodococcus. The structures of mycolic acids are composed of a meromycolic chain and an alpha-branch. Functional groups and carbon chain lengths vary depending on the genus, species and strain levels of bacteria. Corynebacteria also synthesize mycolic acids, called corynomycolic acids, which are shorter and less modified than mycobacterial mycolic acids. In mycobacteria, the biosynthetic pathway starts with de novo synthesis and elongation of fatty acids by FAS I and FAS II, respectively. FAS II products undergo further elongation, desaturation and modification to produce meromycolic acids, while carboxylation of very-long-chain acyl-CoA further elongated by FAS I yields carboxyacyl-CoA (alpha-branch). Mycolic beta-ketoester formed by condensation of the activated meromycolic chain and the carboxylated acyl chain, upon reduction, leads to the mature mycolate, TMM (trehalose monomycolate). Mycolyltransferase (Ag85) then catalyzes the transfer of a mycolate from TMM to the cell wall arabinogalactan and to other TMMs to form mAGP and TDM (trehalose dimycolate), respectively.

Reactions
  Apo-[acyl-carrier protein] => Acyl-carrier protein. CoA + Apo-[acyl-carrier protein] <=> Adenosine 3',5'-bisphosphate + Acyl-carrier protein (R01625, EC 2.7.8.7). Catalysed by holo-[acyl-carrier protein] synthase: acpS (ACLV6H_22150).
